Pathway: Nucleocytoplasmic transport - Vigna angularis (adzuki bean)
KEGG pathway var03013
Organism: Vigna angularis (adzuki bean) (Eukaryotes > Plants > Eudicots > Pea family)
The steps and any description are KEGG's general ones. This genome's genes are matched to them by orthology.
Class: Genetic Information Processing > Translation

Genes:
  108329337: aladin [K14320]
  108346348: aladin [K14320]
  108338994: zinc finger CCCH domain-containing protein 46 isoform X1 [K14321]
  108329765: mRNA export factor GLE1 isoform X1 [K18723]
  108326214: DEAD-box ATP-dependent RNA helicase 38 [K18655; EC 5.6.2.7]
  108344527: DEAD-box ATP-dependent RNA helicase 38 [K18655; EC 5.6.2.7]
  108323437: protein RAE1 [K14298]
  108336098: protein RAE1 isoform X2 [K14298]
  108333932: nuclear pore complex protein NUP98A isoform X1 [K14297]
  108337947: nuclear pore complex protein NUP96 [K14297]
  108325961: nuclear pore complex protein NUP214 isoform X1 [K14317]
  108329537: nuclear pore complex protein NUP88 [K14318]
  108324157: RAN GTPase-activating protein 2 [K14319]
  108326618: RAN GTPase-activating protein 1 [K14319]
  108323768: SUMO-conjugating enzyme SCE1 [K10577]
  108335914: SUMO-conjugating enzyme SCE1 [K10577]
  108325929: nuclear pore complex protein NUP160 isoform X1 [K14303]
  108338635: nuclear pore complex protein NUP85 [K14304]
  108324886: protein transport protein SEC13 homolog B [K14004]
  108325054: protein transport protein SEC13 homolog B [K14004]
  108346842: protein transport protein SEC13 homolog B [K14004]
  108347499: nuclear pore complex protein NUP107 [K14301]
  108338128: nuclear pore complex protein NUP133 [K14300]
  108320333: protein SEH1 [K14299]
  108335030: nuclear pore complex protein NUP43 [K14305]
  108329442: nuclear pore complex protein NUP62 [K14306]
  108336121: nuclear pore complex protein NUP58 [K14307]
  108318955: nuclear pore complex protein NUP54 [K14308]
  108331562: nuclear pore complex protein NUP205 [K14310]
  108340198: uncharacterized protein LOC108340198 isoform X1 [K14311]
  108320128: nuclear pore complex protein NUP155 [K14312]
  108334213: nuclear pore complex protein NUP93A [K14309]
  108332330: nuclear pore complex protein NUP35 [K14313]
  108341657: uncharacterized protein LOC108341657 [K14315]
  108345528: nuclear pore complex protein GP210 isoform X1 [K14314]
  108343765: uncharacterized protein LOC108343765 [K20724]
  108333909: nuclear-pore anchor [K09291]
  108336063: uncharacterized protein LOC108336063 [K14295]
  108319229: importin subunit alpha-9 isoform X1 [K15042]
  108322316: importin subunit alpha-2 [K15042]
  108323297: importin subunit alpha-2 [K15042]
  108326268: importin subunit alpha-2 [K15042]
  108327613: importin subunit alpha-1a [K15042]
  108327614: importin subunit alpha-4 [K15042]
  108327615: importin subunit alpha-4 [K15042]
  108329403: importin subunit alpha-2 [K15042]
  108322945: importin subunit beta-1 [K14293]
  108331582: importin subunit beta-1 [K14293]
  108325916: transportin-1 [K18752]
  108329002: transportin MOS14 isoform X1 [K15436]
  108344895: transportin MOS14 isoform X1 [K15436]
  108342968: uncharacterized protein LOC108342968 [K20221]
  108327607: uncharacterized protein LOC108327607 [K20222]
  108329089: uncharacterized protein LOC108329089 [K20222]
  108344676: uncharacterized protein LOC108344676 [K20222]
  108325896: importin beta-like SAD2 [K20223]
  108328942: importin beta-like SAD2 isoform X1 [K20223]
  108318749: uncharacterized protein LOC108318749 isoform X1 [K20224]
  108320397: uncharacterized protein LOC108320397 isoform X1 [K25201]
  108319746: uncharacterized protein LOC108319746 [K13151]
  108332159: uncharacterized protein LOC108332159 isoform X1 [K13151]
  108320809: protein EXPORTIN 1A [K14290]
  108340452: protein EXPORTIN 1A [K14290]
  108341130: exportin-2 [K18423]
  108343076: exportin-2 [K18423]
  108322230: exportin-T isoform X1 [K14288]
  108345529: uncharacterized protein LOC108345529 isoform X1 [K25203]
  108342826: protein HASTY 1 [K14289]
  108326012: uncharacterized protein LOC108326012 isoform X1 [K18460]
  108331558: uncharacterized protein LOC108331558 isoform X1 [K18460]
  108330816: GTP-binding nuclear protein Ran-3 [K07936]
  108331506: GTP-binding nuclear protein Ran-3 [K07936]
  108331507: GTP-binding nuclear protein Ran-3 [K07936]
  108338090: GTP-binding nuclear protein Ran-3 [K07936]
  108325895: elongation factor 1-alpha [K03231]
  108345585: elongation factor 1-alpha [K03231]
  108345670: elongation factor 1-alpha [K03231]
  108332134: uncharacterized protein LOC108332134 [K14291]
  108337347: uncharacterized protein LOC108337347 isoform X1 [K14291]
  108329148: nuclear cap-binding protein subunit 1 [K12882]
  108332430: nuclear cap-binding protein subunit 2 [K12883]
  108320462: uncharacterized protein LOC108320462 [K07562]
  108320789: RNA-binding protein Y14 [K12876]
  108342633: protein mago nashi homolog 2 [K12877]
  108346240: protein mago nashi homolog [K12877]
  108321142: eukaryotic initiation factor 4A-3 [K13025; EC 5.6.2.7]
  108329179: uncharacterized protein LOC108329179 [K12875]
  108337241: histone deacetylase complex subunit SAP18 [K14324]
  108334435: serine/arginine-rich splicing factor SR45 isoform X1 [K14325]
  108323724: uncharacterized protein LOC108323724 [K13114]
  108329180: THO complex subunit 4D isoform X2 [K12881]
  108334220: THO complex subunit 4A [K12881]
  108337367: THO complex subunit 4B [K12881]
  108322636: regulator of nonsense transcripts UPF2 [K14327]
  108334225: regulator of nonsense transcripts UPF3 isoform X1 [K14328]
  108342097: regulator of nonsense transcripts UPF3 [K14328]
  108320679: DEAD-box ATP-dependent RNA helicase 15 [K12812; EC 5.6.2.7]
  108321005: DEAD-box ATP-dependent RNA helicase 15 [K12812; EC 5.6.2.7]
  108331657: DEAD-box ATP-dependent RNA helicase 15 isoform X2 [K12812; EC 5.6.2.7]
  108319624: uncharacterized protein LOC108319624 [K13171]
  108321880: partner of Y14 and mago [K14294]
  108323404: THO complex subunit 2 [K12879]
  108336320: THO complex subunit 5B [K13174]
  108343218: THO complex subunit 5B [K13174]
  108338011: THO complex subunit 6 isoform X1 [K13175]
  108341883: THO complex subunit 7A [K13176]
  108343293: THO complex subunit 3 [K12880]
